Organism: Zhouia amylolytica AD3. Proteins placed by automatic annotation (unreviewed entries).

Sub-pathway: thiamine phosphate from 4-amino-2-methyl-5-diphosphomethylpyrimidine and 4-methyl-5-(2-phosphoethyl)-thiazole
Step 1 of 1: thiamine phosphate synthase (EC 2.5.1.3). Genes: thiE (P278_26850, W2UN36)
  2-(2-carboxy-4-methylthiazol-5-yl)ethyl phosphate + 4-amino-2-methyl-5-(diphosphooxymethyl)pyrimidine + 2 H(+) = thiamine phosphate + CO2 + diphosphate [RHEA:47848]
  2-[(2R,5Z)-2-carboxy-4-methylthiazol-5(2H)-ylidene]ethyl phosphate + 4-amino-2-methyl-5-(diphosphooxymethyl)pyrimidine + 2 H(+) = thiamine phosphate + CO2 + diphosphate [RHEA:47844]
  4-methyl-5-(2-phosphooxyethyl)-thiazole + 4-amino-2-methyl-5-(diphosphooxymethyl)pyrimidine + H(+) = thiamine phosphate + diphosphate [RHEA:22328]

Sub-pathway: thiamine diphosphate from thiamine phosphate
Step 1 of 1: thiamine-phosphate kinase (EC 2.7.4.16). Genes: thiL (P278_29590, W2UJ22)
  thiamine phosphate + ATP = thiamine diphosphate + ADP [RHEA:15913]

Not placed at a step:
Member: phosphomethylpyrimidine synthase (EC 4.1.99.17). Genes: thiC (P278_26870, W2UL86)
  5-amino-1-(5-phospho-beta-D-ribosyl)imidazole + S-adenosyl-L-methionine = 4-amino-2-methyl-5-(phosphooxymethyl)pyrimidine + CO + 5'-deoxyadenosine + formate + L-methionine + 3 H(+) [RHEA:24840]
Member: thiazole synthase (EC 2.8.1.10). Genes: thiG (P278_26840, W2UMP4)
  [ThiS sulfur-carrier protein]-C-terminal-Gly-aminoethanethioate + 2-iminoacetate + 1-deoxy-D-xylulose 5-phosphate = [ThiS sulfur-carrier protein]-C-terminal Gly-Gly + 2-[(2R,5Z)-2-carboxy-4-methylthiazol-5(2H)-ylidene]ethyl phosphate + 2 H2O + H(+) [RHEA:26297]

Pathway: thiamine diphosphate biosynthesis (cofactor biosynthesis) in Zhouia amylolytica AD3.
